Organism: Digitaria exilis

Inferred computationally, by protein orthology, from the curated rice pathway; names of forms and residue numbers follow that pathway's proteins.

Steps in order:

1. Binding of RFC
Equation: RNA primer:origin duplex:DNA primer + RFC heteropentamer => RFC heteropentamer:RNA primer:DNA primer:origin duplex
Takes place in: nucleoplasm
Where:
  RNA primer:origin duplex:DNA primer = complex of DNA primer, RNA primer:origin duplex:DNA polymerase alpha:primase complex
  RNA primer:origin duplex:DNA polymerase alpha:primase complex = complex of RNA primer, origin of replication, DNA polymerase alpha:primase
  DNA polymerase alpha:primase = complex of Homologues of POLA1, Homologues of POLA2, Homologues of POLA3, Ghost homologue of POLA4
  Homologues of POLA1 = any of Dexi1B01G0012890, Dexi1A01G0013700, Dexi5B01G0033770, Dexi5A01G0033560
  Homologues of POLA2 = any of Dexi3A01G0006580, Dexi3B01G0006550
  Homologues of POLA3 = any of Dexi2B01G0024430, Dexi7A01G0004490, Dexi2A01G0025830, Dexi7B01G0005390
  RFC heteropentamer = complex of Homologues of RFC1, Homologues of RFC2, Dexi1A01G0027750, Homologues of RFC4, Homologues of RFC5
  Homologues of RFC1 = any of Dexi8B01G0011590, Dexi8A01G0012880
  Homologues of RFC2 = any of Dexi3A01G0004530, Dexi3B01G0004580
  Homologues of RFC4 = any of Dexi7A01G0015900, Dexi7B01G0016600
  Homologues of RFC5 = any of Dexi9A01G0005740, Dexi9B01G0005470
  RFC heteropentamer:RNA primer:DNA primer:origin duplex = complex of RFC heteropentamer, RNA primer:origin duplex:DNA primer
Follows, from another pathway: Synthesis of 20 nucelotide primer at origin
Next: step 2

2. Formation of sliding clamp
Equation: RFC heteropentamer:RNA primer:DNA primer:origin duplex + PCNA homotrimer + ATP => ADP + RFC heteropentamer:RNA primer:DNA primer:origin duplex:PCNA homotrimer
Takes place in: nucleoplasm
Where:
  PCNA homotrimer = complex of 3 Homologues of PCNA
  Homologues of PCNA = any of Dexi1A01G0030620, Dexi1B01G0029500
  RFC heteropentamer:RNA primer:DNA primer:origin duplex:PCNA homotrimer = complex of RFC heteropentamer, RNA primer:origin duplex:DNA primer, PCNA homotrimer
Next: step 3

3. Dissociation of RFC after sliding clamp formation
Equation: RFC heteropentamer:RNA primer:DNA primer:origin duplex:PCNA homotrimer => RFC heteropentamer + RNA primer:DNA primer:origin duplex:PCNA homotrimer
Takes place in: nucleoplasm
Where:
  RNA primer:DNA primer:origin duplex:PCNA homotrimer = complex of RNA primer:origin duplex:DNA primer, PCNA homotrimer
Next: step 4

4. Formation of Processive complex
Equation: RNA primer:DNA primer:origin duplex:PCNA homotrimer + DNA polymerase delta tetramer => Processive complex
Takes place in: nucleoplasm
Where:
  DNA polymerase delta tetramer = complex of Homologues of POLD1, Homologues of POLD2, Dexi5A01G0002620, Dexi2A01G0023550
  Homologues of POLD1 = any of Dexi8B01G0004970, Dexi8A01G0005800
  Homologues of POLD2 = any of Dexi9A01G0048340, Dexi9B01G0047740
  Processive complex = complex of DNA polymerase delta tetramer, RNA primer:DNA primer:origin duplex:PCNA homotrimer
Leads on, in another pathway, to: Formation of Okazaki fragments

Members (27): Dexi1A01G0013700, Dexi1A01G0027750, Dexi1A01G0030620, Dexi1B01G0012890, Dexi1B01G0029500, Dexi2A01G0023550, Dexi2A01G0025830, Dexi2B01G0024430, Dexi3A01G0004530, Dexi3A01G0006580, Dexi3B01G0004580, Dexi3B01G0006550, Dexi5A01G0002620, Dexi5A01G0033560, Dexi5B01G0033770, Dexi7A01G0004490, Dexi7A01G0015900, Dexi7B01G0005390, Dexi7B01G0016600, Dexi8A01G0005800, Dexi8A01G0012880, Dexi8B01G0004970, Dexi8B01G0011590, Dexi9A01G0005740, Dexi9A01G0048340, Dexi9B01G0005470, Dexi9B01G0047740

Name of the pathway: Leading strand synthesis
Plant Reactome R-DEX-9675815

Parent pathway: DNA strand Elongation